Alpha-glycerophosphate cycle in Dinothrombium tinctorium

Class: Phospholipid metabolism. Proteins placed by automatic annotation (unreviewed entries).

Member: glycerol-3-phosphate dehydrogenase (NAD(+)) (EC 1.1.1.8). Genes: B4U79_13354 (A0A3S3P0U5), B4U79_13887 (A0A443QAL2)
  sn-glycerol 3-phosphate + NAD(+) = dihydroxyacetone phosphate + NADH + H(+) [RHEA:11092]
